Methionine and cysteine metabolism in Bacillus licheniformis ERR2221106
Subsystem of AGORA2 Bacillus licheniformis ERR2221106, a genome-scale metabolic model of Bacillus licheniformis ERR2221106, version 2.01. It holds 29 reactions and 25 genes.

1. O-Acetyl-L-homoserine acetate-lyase, EC 2.5.1.49
   O-Acetyl-L-homoserine + Reduced thioredoxin + thiosulfate(2-) <-> Acetate + proton + L-homocysteine + Sulfite + Oxidized thioredoxin  (cytosol)
   Genes: ERR2221106.contigs.RAST.CDS.3807 or ERR2221106.contigs.RAST.CDS.4013

2. cysteine synthase (Thiosulfate), EC 2.5.1.47
   O-Acetyl-L-serine + Reduced thioredoxin + thiosulfate(2-) <-> Acetate + L-cysteine + proton + Sulfite + Oxidized thioredoxin  (cytosol)
   Genes: ERR2221106.contigs.RAST.CDS.4441 or ERR2221106.contigs.RAST.CDS.162

3. Cysteine Desulfhydrase, EC 4.4.1.1
   L-cysteine + Water -> Hydrogen sulfide + Ammonium + Pyruvate  (cytosol)
   Genes: ERR2221106.contigs.RAST.CDS.4141 or (ERR2221106.contigs.RAST.CDS.1804 or ERR2221106.contigs.RAST.CDS.3806)

4. O-acetylhomoserine (thiol)-lyase, EC 2.5.1.49
   O-Acetyl-L-homoserine + Hydrogen sulfide -> Acetate + proton + L-homocysteine  (cytosol)
   Genes: ERR2221106.contigs.RAST.CDS.3807 or ERR2221106.contigs.RAST.CDS.4013

5. Cystathionine Beta-Synthase, EC 4.2.1.22
   L-homocysteine + L-serine -> L-cystathionine + Water  (cytosol)
   Genes: ERR2221106.contigs.RAST.CDS.4142

6. Cystathionine G-Lyase, EC 4.4.1.1
   L-cystathionine + Water -> 2-Oxobutanoate + L-cysteine + Ammonium  (cytosol)
   Genes: ERR2221106.contigs.RAST.CDS.4141

7. O-Acetyl-L-homoserine succinate-lyase (adding cysteine), EC 2.5.1.48
   O-Acetyl-L-homoserine + L-cysteine -> Acetate + L-cystathionine + proton  (cytosol)
   Genes: ERR2221106.contigs.RAST.CDS.3807

8. cystathionine b-lyase, EC 4.4.1.8
   L-cystathionine + Water -> L-homocysteine + Ammonium + Pyruvate  (cytosol)
   Genes: ERR2221106.contigs.RAST.CDS.1804 or ERR2221106.contigs.RAST.CDS.3806

9. homocysteine S-methyltransferase, EC 2.1.1.10
   S-Adenosyl-L-methionine + L-homocysteine -> S-Adenosyl-L-homocysteine + proton + L-methionine  (cytosol)
   Genes: ERR2221106.contigs.RAST.CDS.582

10. Methyltransferase, EC 2.1.1.-
   5 Methyltetrahydropteroyltri L glutamate + S-Adenosyl-L-homocysteine + proton <-> S-Adenosyl-L-methionine + Tetrahydropteroyltri L glutamate  (cytosol)
   Genes: ERR2221106.contigs.RAST.CDS.3674

11. S-Adenosyl-L-methionine DNA cytosine-5--methyltransferase
   S-Adenosyl-L-methionine + DNA cytosine -> S-Adenosyl-L-homocysteine + DNA 5-methylcytosine + proton  (cytosol)
   Genes: ERR2221106.contigs.RAST.CDS.4144

12. S-adenosylhomocysteine nucleosidase reversible, EC 3.2.2.9
   S-Adenosyl-L-homocysteine + Water <-> Adenine + S-Ribosyl-L-homocysteine  (cytosol)
   Genes: ERR2221106.contigs.RAST.CDS.4143 and ERR2221106.contigs.RAST.CDS.4143

13. S-ribosylhomocysteine cleavage enzyme, EC 4.4.1.21
   S-Ribosyl-L-homocysteine -> 4,5-dihydroxy-2,3-pentanedione + L-homocysteine  (cytosol)
   Genes: ERR2221106.contigs.RAST.CDS.4509

14. Homocysteine Methyltransferase, EC 2.1.1.10
   L-homocysteine + S-Methyl-L-methionine -> proton + 2 L-methionine  (cytosol)
   Genes: ERR2221106.contigs.RAST.CDS.582

15. Methionine Adenosyltransferase, EC 2.5.1.6
   ATP + Water + L-methionine -> S-Adenosyl-L-methionine + hydrogenphosphate + Diphosphate  (cytosol)
   Genes: ERR2221106.contigs.RAST.CDS.4494

16. L-methionine-S-oxide reductase, reversible, EC 1.8.4.13, 1.8.4.14
   L-Methionine Sulfoxide + Reduced thioredoxin <-> Water + L-methionine + Oxidized thioredoxin  (cytosol)
   Genes: ERR2221106.contigs.RAST.CDS.1529

17. 5-MethyltetrahydrofolateL-homocysteine S-methyltransferase, EC 2.1.1.13
   5-Methyltetrahydrofolate + L-homocysteine <-> proton + L-methionine + 5,6,7,8-Tetrahydrofolate  (cytosol)
   Genes: ERR2221106.contigs.RAST.CDS.1200

18. 5 methyltetrahydropteroyltriglutamate homocysteine S methyltransferase, EC 2.1.1.14
   5 Methyltetrahydropteroyltri L glutamate + L-homocysteine -> L-methionine + Tetrahydropteroyltri L glutamate  (cytosol)
   Genes: ERR2221106.contigs.RAST.CDS.3674

19. O-succinylhomoserine lyase reversible, EC 4.2.99.9
   L-cysteine + O-Succinyl-L-homoserine <-> L-cystathionine + proton + Succinate  (cytosol)
   Genes: ERR2221106.contigs.RAST.CDS.3807

20. cysteine synthase, EC 2.5.1.47
   O-Acetyl-L-serine + Hydrogen sulfide -> Acetate + L-cysteine + proton  (cytosol)
   Genes: ERR2221106.contigs.RAST.CDS.4441 or ERR2221106.contigs.RAST.CDS.162

21. O-succinylhomoserine lyase (H2S), irreversible, EC 4.2.99.9
   Hydrogen sulfide + O-Succinyl-L-homoserine -> proton + L-homocysteine + Succinate  (cytosol)
   Genes: ERR2221106.contigs.RAST.CDS.4013

22. Acireductone Dixoygenase 1 (Homo Sapiens)
   1,2-Dihydroxy-5-(Methylthio)Pent-1-En-3-One + O2 -> 2-keto-4-methylthiobutyrate + Formate + proton  (cytosol)
   Genes: ERR2221106.contigs.RAST.CDS.3640

23. 2-keto-4-methylthiobutyrate transamination, EC 2.6.1.5, 2.6.1.57
   2-keto-4-methylthiobutyrate + L-glutamate -> 2-Oxoglutarate + L-methionine  (cytosol)
   Genes: ERR2221106.contigs.RAST.CDS.3644

24. 2-Hydroxy-3-keto-5-methylthiopentenyl-1-phosphate isomerase, EC 5.3.2.5
   2-Hydroxy-3-keto-5-methylthiopentenyl-1-phosphate -> 2,3-diketo-5-methylthio-1-phosphopentane  (cytosol)
   Genes: ERR2221106.contigs.RAST.CDS.3643

25. homoserine O-succinyltransferase, EC 2.3.1.46
   L-homoserine + Succinyl-CoA -> Coenzyme A + O-Succinyl-L-homoserine  (cytosol)
   Genes: ERR2221106.contigs.RAST.CDS.1499

26. O-succinylhomoserine lyase (elimination)
   Water + O-Succinyl-L-homoserine -> 2-Oxobutanoate + proton + Ammonium + Succinate  (cytosol)
   Genes: ERR2221106.contigs.RAST.CDS.3807

27. RE3009C
   Phosphoadenosine phosphosulfate + Reduced thioredoxin -> 2 proton + adenosine 3,5-bismonophosphate(4-) + Sulfite + Oxidized thioredoxin  (cytosol)
   Genes: (ERR2221106.contigs.RAST.CDS.1707 or ERR2221106.contigs.RAST.CDS.3416) and (ERR2221106.contigs.RAST.CDS.3416 or ERR2221106.contigs.RAST.CDS.1707)

28. Serine acetyltransferase (EC 2.3.1.30)
   Acetyl-CoA + L-serine -> O-Acetyl-L-serine + Coenzyme A  (cytosol)
   Genes: ERR2221106.contigs.RAST.CDS.99

29. L-Serine Ammonia-Lyase Ec:4.3.1.17
   L-serine -> Ammonium + Pyruvate  (cytosol)
   Genes: ERR2221106.contigs.RAST.CDS.3388 and ERR2221106.contigs.RAST.CDS.3389